# Spmap2
Organism: Rattus norvegicus (translated from human by orthology)
Evidence: text mining, prediction, high-throughput screens or automatic expansion of pathway diagrams; not curated as such by hand
Identifier: Q5XHX8
Protein name: Sperm microtubule associated protein 2

Text-mined or predicted regulation:
1. Cebpb (CCAAT/enhancer-binding protein beta) induces transcription of Spmap2 [ExTRI; PMID 21455770, 7513199]
2. Pitx2 (Pituitary homeobox 2) induces transcription of Spmap2 [ExTRI; PMID 14607274, 20622168]
3. A6HC66 induces transcription of Spmap2 [ExTRI; PMID 22787137]
4. A6HI87 induces transcription of Spmap2 [ExTRI; PMID 10421838]
5. Atf4 (Cyclic AMP-dependent transcription factor ATF-4) induces transcription of Spmap2 [ExTRI; PMID 17347301]
6. Cebpd (CCAAT/enhancer-binding protein delta) induces transcription of Spmap2 [ExTRI; PMID 22585560]
7. Elf3 (ETS-related transcription factor Elf-3) induces transcription of Spmap2 [ExTRI; PMID 11509675]
8. Hr induces transcription of Spmap2 [ExTRI; PMID 19001083]
9. Hsf1 induces transcription of Spmap2 [ExTRI; PMID 21455770]
10. Klf1 induces transcription of Spmap2 [ExTRI; PMID 17442339]
11. Nfil3 (Nuclear factor interleukin-3-regulated protein) induces transcription of Spmap2 [ExTRI; PMID 23283977]
12. Otx2 induces transcription of Spmap2 [ExTRI; PMID 21047732]
13. Sp1 (Transcription factor Sp1) induces transcription of Spmap2 [ExTRI; PMID 15486317]
14. Tbpl1 induces transcription of Spmap2 [ExTRI; PMID 9710594]
15. Tbx2 induces transcription of Spmap2 [ExTRI; PMID 9710594]
16. Tcf3 induces transcription of Spmap2 [ExTRI; PMID 11509675]
17. Vezf1 induces transcription of Spmap2 [ExTRI; PMID 20062523]
18. Znf148 (Zinc finger protein 148) induces transcription of Spmap2 [ExTRI; PMID 19723625]
19. Transcription factors without a cited paper, each regulates transcription of Spmap2: A0A8I5ZMQ8, Egr1 [PAZAR, DoRothEA confidence D]; Nfkb2 [ReMap, DoRothEA confidence D]